Phytoene biosynthesis in Blyttiomyces helicus

Class: Carotenoid biosynthesis. Proteins placed by automatic annotation (unreviewed entries).

Sub-pathway: all-trans-phytoene from geranylgeranyl diphosphate
Step 1 of 1: 15-cis-phytoene synthase (EC 2.5.1.32); lycopene beta-cyclase (EC 5.5.1.19). Genes: BDK51DRAFT_35854 (A0A4P9WHY2)
  2 (2E,6E,10E)-geranylgeranyl diphosphate = 15-cis-phytoene + 2 diphosphate [RHEA:34475]
  all-trans-lycopene = gamma-carotene [RHEA:32219]
  gamma-carotene = all-trans-beta-carotene [RHEA:32239]
